Organism: Rhodoplanes elegans. Proteins placed by automatic annotation (unreviewed entries).

Sub-pathway: lipid IV(A) from (3R)-3-hydroxytetradecanoyl-[acyl-carrier-protein] and UDP-N-acetyl-alpha-D-glucosamine
Step 2 of 6: UDP-3-O-acyl-N-acetylglucosamine deacetylase (EC 3.5.1.108). Genes: lpxC (CH338_26365, A0A327JZV9)
  a UDP-3-O-[(3R)-3-hydroxyacyl]-N-acetyl-alpha-D-glucosamine + H2O = a UDP-3-O-[(3R)-3-hydroxyacyl]-alpha-D-glucosamine + acetate [RHEA:67816]
Step 6 of 6: tetraacyldisaccharide 4'-kinase (EC 2.7.1.130). Genes: lpxK (CH338_27630, A0A327JW48)
  a lipid A disaccharide + ATP = a lipid IVA + ADP + H(+) [RHEA:67840]

Pathway: lipid IV(A) biosynthesis (glycolipid biosynthesis) in Rhodoplanes elegans.
